L-methionine biosynthesis via de novo pathway in Pseudozyma flocculosa

Class: Amino-acid biosynthesis. Proteins placed by automatic annotation (unreviewed entries).

Sub-pathway: L-homoserine from L-aspartate
Step 3 of 3: homoserine dehydrogenase (EC 1.1.1.3). Genes: PSFLO_04948 (A0A5C3F6Z6)
  L-homoserine + NADP(+) = L-aspartate 4-semialdehyde + NADPH + H(+) [RHEA:15761]

Not placed at a step:
Other members. Genes: PSFLO_03655 (A0A5C3F176)
